L-leucine biosynthesis in Pontivivens insulae

Class: Amino-acid biosynthesis. Proteins placed by automatic annotation (unreviewed entries).

Sub-pathway: L-leucine from 3-methyl-2-oxobutanoate
Step 1 of 4: 2-isopropylmalate synthase (EC 2.3.3.13). Genes: leuA (POI8812_00503, A0A2R8A7Q8)
  3-methyl-2-oxobutanoate + acetyl-CoA + H2O = (2S)-2-isopropylmalate + CoA + H(+) [RHEA:21524]
Step 2 of 4: 3-isopropylmalate dehydratase (EC 4.2.1.33). Genes: leuD1 (POI8812_00954, A0A2R8A8U5), leuC (POI8812_00953, A0A2R8A8U6)
  (2R,3S)-3-isopropylmalate = (2S)-2-isopropylmalate [RHEA:32287]
Step 3 of 4: 3-isopropylmalate dehydrogenase (EC 1.1.1.85). Genes: leuB_1 (POI8812_00959, A0A2R8A8V3)
  (2R,3S)-3-isopropylmalate + NAD(+) = 4-methyl-2-oxopentanoate + CO2 + NADH [RHEA:32271]
Step 4 of 4: branched-chain-amino-acid transaminase (EC 2.6.1.42). Genes: ilvE_2 (POI8812_02507, A0A2R8AD44)
  L-isoleucine + 2-oxoglutarate = (S)-3-methyl-2-oxopentanoate + L-glutamate [RHEA:24801]
  L-leucine + 2-oxoglutarate = 4-methyl-2-oxopentanoate + L-glutamate [RHEA:18321]
  L-valine + 2-oxoglutarate = 3-methyl-2-oxobutanoate + L-glutamate [RHEA:24813]
